Organism: Mus musculus (translated from human by orthology)
Evidence: text mining, prediction, high-throughput screens or automatic expansion of pathway diagrams; not curated as such by hand

Text-mined or predicted regulation:
1. Transcription factors without a cited paper, each regulates transcription of [this gene product]: Batf, Bcl11a, Ebf1, Egr1, Ep300, Irf4, Jund, Mef2a, Mef2c, Pax5, Rxra, Spi1, Srf, Usf2, Znf143 [ENCODE-distal]; Ctcf, Hnf4a [ENCODE-proximal, PAZAR, DoRothEA confidence D]; E2f4 [PAZAR, DoRothEA confidence D]; Hnf4g [ENCODE-proximal]; Tcf12 [ENCODE-distal, ENCODE-proximal]

Target: Ltb4r2
Identifier: Q9JJL9
Protein name: Leukotriene B4 receptor 2